Organism: Homo sapiens
Evidence: text mining, prediction, high-throughput screens or automatic expansion of pathway diagrams; not curated as such by hand

Text-mined or predicted regulation:
NEUROG3 (Neurogenin-3) induces transcription of [this gene product] [ExTRI; PMID 22595886]
Transcription factors without a cited paper, each regulates transcription of [this gene product]: CEBPA, EGR1, ESR1, ETS1, FOS, FOXA1, GATA3, HNF4A, MITF, STAT1, TFAP2C [PAZAR, DoRothEA confidence D]; CTCF [ENCODE-proximal, PAZAR, DoRothEA confidence D]; MNT, ZNF143 [ReMap, DoRothEA confidence D]

Target: SLC2A10
Identifier: O95528
Protein name: Solute carrier family 2, facilitated glucose transporter member 10